L-threonine biosynthesis in Megasphaera stantonii

Class: Amino-acid biosynthesis. Proteins placed by automatic annotation (unreviewed entries).

Sub-pathway: L-threonine from L-aspartate
Step 1 of 5: aspartate kinase (EC 2.7.2.4). Genes: DKB62_12200 (A0A346B2B7)
  L-aspartate + ATP = 4-phospho-L-aspartate + ADP [RHEA:23776]
Step 2 of 5: aspartate-semialdehyde dehydrogenase (EC 1.2.1.11). Genes: asd (DKB62_10240, A0A346B1B9)
  L-aspartate 4-semialdehyde + phosphate + NADP(+) = 4-phospho-L-aspartate + NADPH + H(+) [RHEA:24284]
Step 3 of 5: homoserine dehydrogenase (EC 1.1.1.3). Genes: DKB62_08945 (A0A346B0N7)
  L-homoserine + NADP(+) = L-aspartate 4-semialdehyde + NADPH + H(+) [RHEA:15761]
Step 4 of 5: homoserine kinase (EC 2.7.1.39). Genes: thrB (DKB62_08950, A0A346B0N8)
  L-homoserine + ATP = O-phospho-L-homoserine + ADP + H(+) [RHEA:13985]
